Isopentenyl diphosphate biosynthesis via DXP pathway in Mariprofundus ferrinatatus

Class: Isoprenoid biosynthesis. Proteins placed by automatic annotation (unreviewed entries).

Sub-pathway: isopentenyl diphosphate from 1-deoxy-D-xylulose 5-phosphate
Step 1 of 6: 1-deoxy-D-xylulose-5-phosphate reductoisomerase (EC 1.1.1.267). Genes: dxr (Ga0123462_1477, A0A2K8L4U2)
  2-C-methyl-D-erythritol 4-phosphate + NADP(+) = 1-deoxy-D-xylulose 5-phosphate + NADPH + H(+) [RHEA:13717]
Step 2 of 6: 2-C-methyl-D-erythritol 4-phosphate cytidylyltransferase (EC 2.7.7.60). Genes: ispD (Ga0123462_1651, A0A2K8L5B7)
  2-C-methyl-D-erythritol 4-phosphate + CTP + H(+) = 4-CDP-2-C-methyl-D-erythritol + diphosphate [RHEA:13429]
Step 4 of 6: 2-C-methyl-D-erythritol 2,4-cyclodiphosphate synthase (EC 4.6.1.12). Genes: ispF (Ga0123462_1650, A0A2K8L5E8)
  4-CDP-2-C-methyl-D-erythritol 2-phosphate = 2-C-methyl-D-erythritol 2,4-cyclic diphosphate + CMP [RHEA:23864]
Step 5 of 6: (E)-4-hydroxy-3-methylbut-2-enyl-diphosphate synthase (flavodoxin) (EC 1.17.7.3). Genes: ispG (Ga0123462_0321, A0A2K8LA95)
  (2E)-4-hydroxy-3-methylbut-2-enyl diphosphate + oxidized [flavodoxin] + H2O + 2 H(+) = 2-C-methyl-D-erythritol 2,4-cyclic diphosphate + reduced [flavodoxin] [RHEA:43604]
Step 6 of 6: 4-hydroxy-3-methylbut-2-enyl diphosphate reductase (EC 1.17.7.4). Genes: ispH (Ga0123462_0522, A0A2K8LAW1)
  dimethylallyl diphosphate + 2 oxidized [2Fe-2S]-[ferredoxin] + H2O = (2E)-4-hydroxy-3-methylbut-2-enyl diphosphate + 2 reduced [2Fe-2S]-[ferredoxin] + 2 H(+) [RHEA:24825]
  isopentenyl diphosphate + 2 oxidized [2Fe-2S]-[ferredoxin] + H2O = (2E)-4-hydroxy-3-methylbut-2-enyl diphosphate + 2 reduced [2Fe-2S]-[ferredoxin] + 2 H(+) [RHEA:24488]
